S-adenosyl-L-methionine cycle

Organism: Corymbia citriodora
Source: Plant Reactome R-CCI-1119501; GO: L-methionine cycle (GO:0033353)

Inferred computationally, by protein orthology, from the curated rice pathway; names of forms and residue numbers follow that pathway's proteins.

Part of: Amino acid metabolism

Steps in order:

Step 1. Adenosylhomocysteinase
Inputs: AdoHcy + H2O
Outputs: LHCYS + Ade-Rib
Compartment: cytosol
Enzyme or catalyst: Homologues of adenosylhomocysteinase (LOC_OS11G26850.1), adenosylhomocysteinase activity (EC 3.13.2.1)
Where:
  AdoHcy = S-adenosyl-L-homocysteine zwitterion
  LHCYS = L-homocysteine
  Ade-Rib = adenosine
  Homologues of adenosylhomocysteinase (LOC_OS11G26850.1) = any of gene-BT93_L1195, gene-BT93_H1705, gene-BT93_D0224, gene-BT93_L3406
Leads to: step 2

Step 2. 5-methyltetrahydropteroyltriglutamate--homocysteine S-methyltransferase
Inputs: LHCYS + 5-methyltetrahydropteroyltri-L-glutamate
Outputs: L-Met + tetrahydropteroyltri-L-glutamate
Compartment: cytosol
Enzyme or catalyst: Homologues of 5-methyltetrahydropteroyltriglutamate--homocysteine methyltransferase (LOC_OS12G42876.1), 5-methyltetrahydropteroyltriglutamate-homocysteine S-methyltransferase activity (EC 2.1.1.14)
Where:
  5-methyltetrahydropteroyltri-L-glutamate = 5-methyltetrahydropteroyltri-L-glutamic acid
  L-Met = L-methionine zwitterion
  tetrahydropteroyltri-L-glutamate = tetrahydropteroyltri-L-glutamic acid
  Homologues of 5-methyltetrahydropteroyltriglutamate--homocysteine methyltransferase (LOC_OS12G42876.1) = any of gene-BT93_L5403, gene-BT93_L5404, gene-BT93_K1155, gene-BT93_K1363, gene-BT93_K1478, gene-BT93_K1482, gene-BT93_K1152, gene-BT93_K1151, gene-BT93_A1835, gene-BT93_J0367, gene-BT93_F1820, gene-BT93_K1476, gene-BT93_K1475, gene-BT93_K1149, gene-BT93_K1477, gene-BT93_K1143, gene-BT93_K1150, gene-BT93_K1481
Follows, from another pathway: cystathionine beta-lyase (in Methionine biosynthesis II)
Leads to: step 3

Step 3. Methionine adenosyltransferase
Inputs: L-Met + ATP + H2O
Outputs: AdoMet + Pi + PPi
Compartment: cytosol
Enzyme or catalyst: gene-BT93_H2852, methionine adenosyltransferase activity (EC 2.5.1.6)
Where:
  AdoMet = S-adenosyl-L-methionine zwitterion
Leads on, in another pathway, to: 1-aminocyclopropane-1-carboxylate synthase (in Methionine salvage pathway)

Genes (23): gene-BT93_A1835, gene-BT93_D0224, gene-BT93_F1820, gene-BT93_H1705, gene-BT93_H2852, gene-BT93_J0367, gene-BT93_K1143, gene-BT93_K1149, gene-BT93_K1150, gene-BT93_K1151, gene-BT93_K1152, gene-BT93_K1155, gene-BT93_K1363, gene-BT93_K1475, gene-BT93_K1476, gene-BT93_K1477, gene-BT93_K1478, gene-BT93_K1481, gene-BT93_K1482, gene-BT93_L1195, gene-BT93_L3406, gene-BT93_L5403, gene-BT93_L5404